# Selenocompound metabolism - Pengzhenrongella phosphoraccumulans
KEGG pathway pphp00450
Organism: Pengzhenrongella phosphoraccumulans (Prokaryotes > Bacteria > Actinomycetota > Pengzhenrongella)
Genes are placed on KEGG's reference pathway by orthology. The organism may not use every step.
Class: Metabolism > Metabolism of other amino acids

## Reactions
  L-Selenocysteine => L-Alanine + Hydrogen selenide. L-Selenocysteine + Reduced acceptor <=> Hydrogen selenide + L-Alanine + Acceptor (R03599, EC 4.4.1.16). Catalysed by cysteine desulfurase / selenocysteine lyase: VTA80_18255.
  Selenate => Adenylyl selenate. ATP + Selenate <=> Diphosphate + Adenylyl selenate (R04929, EC 2.7.7.4). Catalysed by sulfate adenylyltransferase subunit 1: VTA80_12775; sulfate adenylyltransferase subunit 2: cysD (VTA80_12780).
  L-Selenocysteine => L-Selenocystathionine. O-Phosphorylhomoserine + L-Selenocysteine <=> L-Selenocystathionine + Orthophosphate (R04944, EC 2.5.1.48). Catalysed by cystathionine gamma-synthase: VTA80_03870, VTA80_05370.
  Selenohomocysteine => L-Selenomethionine. Selenohomocysteine + 5-Methyltetrahydropteroyltri-L-glutamate <=> L-Selenomethionine + Tetrahydropteroyltri-L-glutamate (R09365, EC 2.1.1.14). Catalysed by 5-methyltetrahydropteroyltriglutamate--homocysteine methyltransferase: metE (VTA80_08440).
  L-Selenomethionine => Selenomethionyl-tRNA(Met). ATP + L-Selenomethionine + tRNA(Met) <=> AMP + Diphosphate + Selenomethionyl-tRNA(Met) (R04773, EC 6.1.1.10). Catalysed by methionyl-tRNA synthetase: metG (VTA80_05715).
  L-Selenocysteine => L-Selenocystathionine. O-Succinyl-L-homoserine + L-Selenocysteine <=> L-Selenocystathionine + Succinate (R04946, EC 2.5.1.48). Catalysed by cystathionine gamma-synthase: VTA80_03870, VTA80_05370.
  Selenate => Selenite. Selenite + H2O + Ferricytochrome c <=> Selenate + Ferrocytochrome c (R07229, EC 1.97.1.9). Catalysed by putative selenate reductase molybdopterin-binding subunit: VTA80_20295.
  Selenite => Hydrogen selenide. Hydrogen selenide + 3 NADP+ + 3 H2O <=> Selenite + 3 NADPH + 5 H+ (R03596, EC 1.8.1.9). Catalysed by thioredoxin reductase (NADPH): trxB (VTA80_02035), trxB (VTA80_09275).
  Methylselenic acid => Methaneselenol. 2 NADPH + 2 H+ + Methylselenic acid <=> 2 NADP+ + 2 H2O + Methaneselenol (R09372, EC 1.8.1.9). Catalysed by thioredoxin reductase (NADPH): trxB.
